Organism: Luteimonas marina. Proteins placed by automatic annotation (unreviewed entries).

Member: preQ1 synthase (EC 1.7.1.13). Genes: queF (FQY83_04485, A0A5C5U7Z1)
  7-aminomethyl-7-carbaguanine + 2 NADP(+) = 7-cyano-7-carbaguanine + 2 NADPH + 3 H(+) [RHEA:13409]
Member: tRNA-guanosine(34) preQ1 transglycosylase (EC 2.4.2.29). Genes: tgt (FQY83_13945, A0A5C5TY51)
  7-aminomethyl-7-carbaguanine + guanosine(34) in tRNA = 7-aminomethyl-7-carbaguanosine(34) in tRNA + guanine [RHEA:24104]
Member: S-adenosylmethionine:tRNA ribosyltransferase-isomerase (EC 2.4.99.17). Genes: queA (FQY83_13970, A0A5C5TW84)
  7-aminomethyl-7-carbaguanosine(34) in tRNA + S-adenosyl-L-methionine = epoxyqueuosine(34) in tRNA + adenine + L-methionine + 2 H(+) [RHEA:32155]
Member: epoxyqueuosine reductase (EC 1.17.99.6). Genes: queG (FQY83_00690, A0A5C5UBG7)
  epoxyqueuosine(34) in tRNA + AH2 = queuosine(34) in tRNA + A + H2O [RHEA:32159]

Pathway: tRNA-queuosine biosynthesis (trna modification) in Luteimonas marina.
